N-acetylmuramate degradation in Sodaliphilus pleomorphus

Class: Amino-sugar metabolism. Proteins placed by automatic annotation (unreviewed entries).

Member: N-acetylmuramic acid 6-phosphate etherase (EC 4.2.1.126). Genes: murQ (FYJ29_09475, A0A6L5XEN4)
  N-acetyl-D-muramate 6-phosphate + H2O = N-acetyl-D-glucosamine 6-phosphate + (R)-lactate [RHEA:26410]
